L-phenylalanine degradation in Alternaria burnsii

Class: Amino-acid degradation. Proteins placed by automatic annotation (unreviewed entries).

Sub-pathway: acetoacetate and fumarate from L-phenylalanine
Step 6 of 6: fumarylacetoacetase (EC 3.7.1.2). Genes: GT037_009771 (A0A8H7AVB8)
  4-fumarylacetoacetate + H2O = acetoacetate + fumarate + H(+) [RHEA:10244]

Not placed at a step:
Other members. Genes: GT037_010395 (A0A8H7AW22), GT037_005428 (A0A8H7B6F4), GT037_002591 (A0A8H7BG40), GT037_005216 (A0A8H7EFT1), GT037_005217 (A0A8H7EGI6)
